Organism: Thermaerobacillus caldiproteolyticus. Proteins placed by automatic annotation (unreviewed entries).

Member: glucose-1-phosphate adenylyltransferase (EC 2.7.7.27). Genes: glgC (HNR31_000684, A0A7V9Z4I9)
  alpha-D-glucose 1-phosphate + ATP + H(+) = ADP-alpha-D-glucose + diphosphate [RHEA:12120]
Member: starch synthase (EC 2.4.1.21). Genes: glgA (HNR31_000682, A0A7V9Z4T3)
  [(1->4)-alpha-D-glucosyl](n) + ADP-alpha-D-glucose = [(1->4)-alpha-D-glucosyl](n+1) + ADP + H(+) [RHEA:18189]
Other members. Genes: glgB (HNR31_000685, A0A7V9Z4J0)

Pathway: glycogen biosynthesis (glycan biosynthesis) in Thermaerobacillus caldiproteolyticus.
